Organism: Capsicum annuum
Source: MapMan bin assignment (PLAZA 5.0)

Genes assigned to this bin (1):
- CAN.G1463.21

MapMan bin: Protein translocation > endoplasmic reticulum > co-translational insertion system > accessory component TPR7
Identifier: 23.3.1.6
Parent bin: Protein translocation > endoplasmic reticulum > co-translational insertion system
